Gluconeogenesis in Photorhabdus cinerea

Class: Carbohydrate biosynthesis. Proteins placed by automatic annotation (unreviewed entries).

Member: pyruvate, water dikinase (EC 2.7.9.2). Genes: C5469_03545 (A0A7X5QBJ3)
  pyruvate + ATP + H2O = phosphoenolpyruvate + AMP + phosphate + 2 H(+) [RHEA:11364]
Member: glucose-6-phosphate isomerase (EC 5.3.1.9). Genes: pgi (C5469_15715, A0A7X5QFJ3)
  alpha-D-glucose 6-phosphate = beta-D-fructose 6-phosphate [RHEA:11816]
Member: triose-phosphate isomerase (EC 5.3.1.1). Genes: tpiA (C5469_07955, A0A7X5QD55)
  D-glyceraldehyde 3-phosphate = dihydroxyacetone phosphate [RHEA:18585]
Member: phosphoenolpyruvate carboxykinase (ATP) (EC 4.1.1.49). Genes: pckA (C5469_14995, A0A7X5QFB0)
  oxaloacetate + ATP = phosphoenolpyruvate + ADP + CO2 [RHEA:18617]
